Organism: Mus musculus
Source: Rat Genome Database disease ontology annotations
Evidence codes: ISO sequence orthology

Genes annotated directly (1):
- Cdan1 (codanin 1): ISO from OMIM; ISO PMID:12434312; ISO PMID:15543010; 3 more

Disease: congenital dyserythropoietic anemia type Ia
A congenital dyserythropoietic anemia type I that has material basis in homozygous or compound heterozygous mutation in the CDAN1 gene on chromosome 15q15.2.
Identifier: DOID:0111398
Synonyms: ANEMIA, CONGENITAL DYSERYTHROPOIETIC, TYPE 1A; CDA Ia; CDAN1A; CDAN1-RELATED CONDITION; CDA type Ia
Parent terms: is a autosomal recessive disease; is a congenital dyserythropoietic anemia type I
